Metabolic network bigg_STM_v1_0 of Salmonella typhimurium (strain LT2 / SGSC1412 / ATCC 700720): one group of reactions.

- Ornithine carbamoyltransferase (OCBT): carbamoyl phosphate + L-ornithine <=> H(+) + L-citrulline + phosphate [cytoplasm]. Genes: STM4465 or argI
- Oxamate transcarbamoylase (OXAMTC): N-carbamoyl-2-oxoglycine + phosphate => carbamoyl phosphate + oxamate [cytoplasm]
- Threonine aldolase (THRA): L-threonine => glycine + acetaldehyde [cytoplasm]. Genes: glyA or ltaA
- Methionine synthase (METS): (6S)-5-methyl-5,6,7,8-tetrahydrofolate + L-homocysteine => (6S)-5,6,7,8-tetrahydrofolate + L-methionine [cytoplasm]. Genes: metE or STM4188_S
- UDP-L-Ara4N formyltransferase (ULA4NFT): (6R)-10-formyltetrahydrofolate + UDP-4-amino-4-deoxy-beta-L-arabinose => (6S)-5,6,7,8-tetrahydrofolate + Uridine 5''-diphospho-{beta}-4-deoxy-4-formamido-L-arabinose [cytoplasm]. Genes: yfbG
- Cyclopropane fatty acid synthase (Phosphatidylglycerol, n-C16:0) (CFAS160G): 2 S-adenosyl-L-methionine + Phosphatidylglycerol (dihexadec-9-enoyl, n-C16:1) => 2 S-adenosyl-L-homocysteine + Cyclopropane phosphatidylglycerol (dihexadec-9,10-cyclo-anoyl, n-C16:0 cyclo) + 2 H(+) [cytoplasm]. Genes: cfa
- Precorrin-2 C20-methyltransferase (CPC2MT): S-adenosyl-L-methionine + Co-precorrin-2 => S-adenosyl-L-homocysteine + H(+) + Co-precorrin-3 [cytoplasm]. Genes: cbiL
- Precorrin-3B C17-methyltransferase (CPC3MT): S-adenosyl-L-methionine + Co-precorrin-3 => S-adenosyl-L-homocysteine + Co-precorrin-4 [cytoplasm]. Genes: cbiH
- Cobalt precorrin 4 methyltransferase (CODSCL4MT): S-adenosyl-L-methionine + Co-precorrin-4 => S-adenosyl-L-homocysteine + H(+) + Co-precorrin-5A [cytoplasm]. Genes: cbiF
- Methionyl-tRNA formyltransferase (FMETTRS): (6R)-10-formyltetrahydrofolate + L-Methionyl-tRNA (Met) => (6S)-5,6,7,8-tetrahydrofolate + N-Formylmethionyl-tRNA [cytoplasm]. Genes: fmt
- Phosphoribosylglycinamide formyltransferase (GARFT): N(2)-formyl-N(1)-(5-phospho-beta-D-ribosyl)glycinamide + (6S)-5,6,7,8-tetrahydrofolate + H(+) <=> N(1)-(5-phospho-beta-D-ribosyl)glycinamide + (6R)-10-formyltetrahydrofolate [cytoplasm]. Genes: purN
- Glycine hydroxymethyltransferase, reversible (GHMT2r): (6S)-5,6,7,8-tetrahydrofolate + L-serine <=> (6R)-5,10-methylene-5,6,7,8-tetrahydrofolate + glycine + H2O [cytoplasm]. Genes: glyA
- Glycine Cleavage System (GLYCL): (6S)-5,6,7,8-tetrahydrofolate + NAD(+) + glycine => NADH + (6R)-5,10-methylene-5,6,7,8-tetrahydrofolate + CO2 + NH4(+) [cytoplasm]. Genes: gcvH and gcvP and gcvT and lpdA
- 3-methyl-2-oxobutanoate hydroxymethyltransferase (MOHMT): (6R)-5,10-methylene-5,6,7,8-tetrahydrofolate + 3-methyl-2-oxobutanoate + H2O => (6S)-5,6,7,8-tetrahydrofolate + 2-dehydropantoate [cytoplasm]. Genes: panB
- Thymidylate synthase (TMDS): (6R)-5,10-methylene-5,6,7,8-tetrahydrofolate + dUMP => dTMP + 7,8-dihydrofolate [cytoplasm]. Genes: thyA
- Phosphoribosylaminoimidazolecarboxamide formyltransferase (AICART): 5-amino-1-(5-phospho-beta-D-ribosyl)imidazole-4-carboxamide + (6R)-10-formyltetrahydrofolate <=> (6S)-5,6,7,8-tetrahydrofolate + 5-formamido-1-(5-phospho-D-ribosyl)imidazole-4-carboxamide [cytoplasm]. Genes: purH
- Cobalt precorrin 5b methyltransferase (CODSCL5BMT): S-adenosyl-L-methionine + Co-precorrin-5B => S-adenosyl-L-homocysteine + Cobalt-precorrin 6 [cytoplasm]. Genes: cbiD
- Uroporphyrinogen methyltransferase (UPP3MT): 2 S-adenosyl-L-methionine + uroporphyrinogen III => 2 S-adenosyl-L-homocysteine + Dihydrosirohydrochlorin + H(+) [cytoplasm]. Genes: cysG or hemX
- 2-octaprenyl-6-hydroxyphenol methylase (OHPHM): S-adenosyl-L-methionine + 2-Octaprenyl-6-hydroxyphenol => S-adenosyl-L-homocysteine + 2-Octaprenyl-6-methoxyphenol + H(+) [cytoplasm]. Genes: ubiG
- 2-Octaprenyl-6-methoxy-benzoquinol methylase (OMBZLM): S-adenosyl-L-methionine + 2-Octaprenyl-6-methoxy-1,4-benzoquinol => S-adenosyl-L-homocysteine + 2-Octaprenyl-3-methyl-6-methoxy- 1,4-benzoquinol + H(+) [cytoplasm]. Genes: ubiE
- 3-Dimethylubiquinonol 3-methyltransferase (DMQMT): S-adenosyl-L-methionine + 2-Octaprenyl-3-methyl-5-hydroxy-6-methoxy-1,4-benzoquinol => S-adenosyl-L-homocysteine + ubiquinol-8 + H(+) [cytoplasm]. Genes: ubiG
- S-adenosylmethione:2-demthylmenaquinole methyltransferase (menaquinone 8) (AMMQLT8): S-adenosyl-L-methionine + 2-demethylmenaquinol-8 => S-adenosyl-L-homocysteine + Menaquinol 8 + H(+) [cytoplasm]. Genes: ubiE
- Aspartate carbamoyltransferase (ASPCT): L-aspartate + carbamoyl phosphate => N-carbamoyl-L-aspartate + H(+) + phosphate [cytoplasm]. Genes: pyrB and pyrI
- Cyclopropane fatty acid synthase (Phosphatidylethanolamine, n-C16:0) (CFAS160E): 2 S-adenosyl-L-methionine + Phosphatidylethanolamine (dihexadec-9enoyl, n-C16:1) => 2 S-adenosyl-L-homocysteine + 3 H(+) + Cyclopropane phosphatidylethanolamine (dihexadec-9,10-cyclo-anoyl, n-C16:0 cyclo) [cytoplasm]. Genes: cfa
- Cyclopropane fatty acid synthase (Phosphatidylethanolamine, n-C18:0) (CFAS180E): 2 S-adenosyl-L-methionine + Phosphatidylethanolamine (dioctadec-11-enoyl, n-C18:1) => 2 S-adenosyl-L-homocysteine + 3 H(+) + Cyclopropane phosphatidylethanolamine (dioctadec-11,12-cyclo-anoyl, n-C18:0 cyclo) [cytoplasm]. Genes: cfa
- Cyclopropane fatty acid synthase (Phosphatidylglycerol, n-C18:0) (CFAS180G): 2 S-adenosyl-L-methionine + Phosphatidylglycerol (dioctadec-11-enoyl, n-C18:1) => 2 S-adenosyl-L-homocysteine + Cyclopropane phosphatidylglycerol (dioctadec-11,12-cyclo-anoyl, n-C18:0 cyclo) + 2 H(+) [cytoplasm]. Genes: cfa

Group: Transferases: transferring one-carbon groups (EC 2.1)
